# Exopolysaccharide biosynthesis - Paenibacillus urinalis
KEGG pathway pui00543
Organism: Paenibacillus urinalis (Prokaryotes > Bacteria > Bacilli > Paenibacillus)
Genes are placed on KEGG's reference pathway by orthology. The organism may not use every step.
Class: Metabolism > Glycan biosynthesis and metabolism

[Genes]
* PUW25_22775: MraY family glycosyltransferase [K02851; EC 2.7.8.33, 2.7.8.35]
* PUW25_23545: MBOAT family protein [K19294]
* cysE (PUW25_22335): serine O-acetyltransferase [K00640; EC 2.3.1.30]
